A KEGG organism pathway
Organism: Saccharomycodes ludwigii (Eukaryotes > Fungi > Ascomycetes > Saccharomycetes)
Projected from a reference pathway through KEGG orthologs, so not all of it need apply to this organism.

## Genes
- SCDLUD_001292: hypothetical protein [K07374]
- SCDLUD_000643: hypothetical protein [K07375]
- SCDLUD_003311: hypothetical protein [K10418]
- SCDLUD_000039: hypothetical protein [K04513]
- SCDLUD_000040: hypothetical protein [K04513]
- SCDLUD_001892: hypothetical protein [K04393]
- SCDLUD_004824: hypothetical protein [K10352]
- SCDLUD_002922: hypothetical protein [K07941]
- SCDLUD_002510: hypothetical protein [K17260]
- SCDLUD_000421: hypothetical protein [K18584]
- SCDLUD_001017: hypothetical protein [K05757]
- SCDLUD_003751: hypothetical protein [K05758]
- SCDLUD_004219: hypothetical protein [K05756]
- SCDLUD_003083: hypothetical protein [K05755]
- SCDLUD_000336: hypothetical protein [K05754]
- SCDLUD_000123: hypothetical protein [K02677; EC 2.7.11.13]

Name of this pathway: IgSF CAM signaling - Saccharomycodes ludwigii
KEGG pathway slud04517
